Organism: Marchantia polymorpha
Source: MapMan bin assignment (PLAZA 5.0)

Genes assigned to this bin (2):
- Mapoly0016s0186
- Mapoly0023s0039

MapMan bin: Cellular respiration > tricarboxylic acid cycle > 2-oxoglutarate dehydrogenase complex > component E1
Identifier: 2.3.4.1
Parent bin: Cellular respiration > tricarboxylic acid cycle > 2-oxoglutarate dehydrogenase complex
